Glyoxylate cycle in Atopomonas hussainii

Class: Carbohydrate metabolism. Proteins placed by automatic annotation (unreviewed entries).

Sub-pathway: (S)-malate from isocitrate
Step 2 of 2: malate synthase (EC 2.3.3.9). Genes: glcB (SAMN05216214_103166, A0A1H7I4P9)
  glyoxylate + acetyl-CoA + H2O = (S)-malate + CoA + H(+) [RHEA:18181]
